Adenosylcobalamin biosynthesis in Chryseobacterium limigenitum

Class: Cofactor biosynthesis. Proteins placed by automatic annotation (unreviewed entries).

Sub-pathway: adenosylcobalamin from cob(II)yrinate a,c-diamide
Step 2 of 7: corrinoid adenosyltransferase (EC 2.5.1.17). Genes: SAMN05216324_103183 (A0A1K2IKQ3)
  2 cob(II)yrinate a,c diamide + reduced [electron-transfer flavoprotein] + 2 ATP = 2 adenosylcob(III)yrinate a,c-diamide + 2 triphosphate + oxidized [electron-transfer flavoprotein] + 3 H(+) [RHEA:11528]
  2 cob(II)alamin + reduced [electron-transfer flavoprotein] + 2 ATP = 2 adenosylcob(III)alamin + 2 triphosphate + oxidized [electron-transfer flavoprotein] + 3 H(+) [RHEA:28671]
